EMBL GEMs Lactobacillus parafarraginis DSM 18390 JCM 14109: Glycolysis
Organism: Lactobacillus parafarraginis DSM 18390 JCM 14109
3 reactions and 2 genes.
The model file names no subsystems; reactions are grouped by the subsystem or pathway that their identifiers have in BiGG, VMH, KEGG or MetaCyc, so a group may be only a fragment of its pathway.

- ATP + 2 H+ + 2-Dehydro-D-gluconate => ADP + 6-Phospho-2-dehydro-D-gluconate in the cytosol. Dehydrogluconokinase (EC 2.7.1.13), encoded by WP_054732315.1.
- NADPH + 6-Phospho-2-dehydro-D-gluconate <=> 6-Phospho-D-gluconate + 2 H+ + NADP+ in the cytosol. Phosphogluconate 2 dehydrogenase (EC 1.1.1.43), encoded by WP_054735949.1.
- FAD [cytosol] + D-Gluconate [periplasm] <=> FADH2 [cytosol] + 2-Dehydro-D-gluconate [periplasm]. GADktpp (EC 1.1.99.3), no gene assigned.

Genes: WP_054732315.1, WP_054735949.1